Transport, Inner Membrane in Massilia alkalitolerans DSM 17462 (part 1 of 2)
Subsystem of EMBL GEMs Massilia alkalitolerans DSM 17462, a genome-scale metabolic model of Massilia alkalitolerans DSM 17462. It holds 160 reactions and 72 genes.
The model file names no subsystems; reactions are grouped by the subsystem or pathway that their identifiers have in BiGG, VMH, KEGG or MetaCyc, so a group may be only a fragment of its pathway.

reaction | equation | compartment | EC | gene rule | PMID
12DGR161tipp: 1,2 diacylglycerol transport via flipping (periplasm to cytoplasm, n-C16:1) | 1,2-Diacyl-sn-glycerol (dihexadec-9-enoyl, n-C16:1) [periplasm] -> 1,2-Diacyl-sn-glycerol (dihexadec-9-enoyl, n-C16:1) [cytosol] | several | - | - | -
2AGPA120tipp: 2-Acyl-sn-glycero-3-phosphatidate (n-C12:0) transporter via facilitated diffusion (periplasm) | 2-dodecanoyl-sn-glycerol 3-phosphate [periplasm] -> 2-dodecanoyl-sn-glycerol 3-phosphate [cytosol] | several | - | WP_027865002.1 | -
2AGPA140tipp: 2-Acyl-sn-glycero-3-phosphatidate (n-C14:0) transporter via facilitated diffusion (periplasm) | 2-tetradecanoyl-sn-glycerol 3-phosphate [periplasm] -> 2-tetradecanoyl-sn-glycerol 3-phosphate [cytosol] | several | - | WP_027865002.1 | -
2AGPA141tipp: 2-Acyl-sn-glycero-3-phosphatidate (n-C14:1) transporter via facilitated diffusion (periplasm) | 2-tetradec-7-enoyl-sn-glycerol 3-phosphate [periplasm] -> 2-tetradec-7-enoyl-sn-glycerol 3-phosphate [cytosol] | several | - | WP_027865002.1 | -
2AGPA160tipp: 2-Acyl-sn-glycero-3-phosphatidate (n-C16:0) transporter via facilitated diffusion (periplasm) | 2-hexadecanoyl-sn-glycerol 3-phosphate [periplasm] -> 2-hexadecanoyl-sn-glycerol 3-phosphate [cytosol] | several | - | WP_027865002.1 | -
2AGPA161tipp: 2-Acyl-sn-glycero-3-phosphatidate (n-C16:1) transporter via facilitated diffusion (periplasm) | 2-hexadec-9-enoyl-sn-glycerol 3-phosphate [periplasm] -> 2-hexadec-9-enoyl-sn-glycerol 3-phosphate [cytosol] | several | - | WP_027865002.1 | -
2AGPA180tipp: 2-Acyl-sn-glycero-3-phosphatidate (n-C18:0) transporter via facilitated diffusion (periplasm) | 2-octadecanoyl-sn-glycerol 3-phosphate [periplasm] -> 2-octadecanoyl-sn-glycerol 3-phosphate [cytosol] | several | - | WP_027865002.1 | -
2AGPA181tipp: 2-Acyl-sn-glycero-3-phosphatidate (n-C18:1) transporter via facilitated diffusion (periplasm) | 2-octadec-11-enoyl-sn-glycerol 3-phosphate [periplasm] -> 2-octadec-11-enoyl-sn-glycerol 3-phosphate [cytosol] | several | - | WP_027865002.1 | -
2AGPE120tipp: 2-Acyl-sn-glycero-3-phosphoethanolamine (n-C12:0) transporter via facilitated diffusion (periplasm) | 2-Acyl-sn-glycero-3-phosphoethanolamine (n-C12:0) [periplasm] -> 2-Acyl-sn-glycero-3-phosphoethanolamine (n-C12:0) [cytosol] | several | - | WP_027865002.1 | -
2AGPE140tipp: 2-Acyl-sn-glycero-3-phosphoethanolamine (n-C14:0) transporter via facilitated diffusion (periplasm) | 2-Acyl-sn-glycero-3-phosphoethanolamine (n-C14:0) [periplasm] -> 2-Acyl-sn-glycero-3-phosphoethanolamine (n-C14:0) [cytosol] | several | - | WP_027865002.1 | -
2AGPE141tipp: 2-Acyl-sn-glycero-3-phosphoethanolamine (n-C14:1) transporter via facilitated diffusion (periplasm) | 2-Acyl-sn-glycero-3-phosphoethanolamine (n-C14:1) [periplasm] -> 2-Acyl-sn-glycero-3-phosphoethanolamine (n-C14:1) [cytosol] | several | - | WP_027865002.1 | -
2AGPE160tipp: 2-Acyl-sn-glycero-3-phosphoethanolamine (n-C16:0) transporter via facilitated diffusion (periplasm) | 2-Acyl-sn-glycero-3-phosphoethanolamine (n-C16:0) [periplasm] -> 2-Acyl-sn-glycero-3-phosphoethanolamine (n-C16:0) [cytosol] | several | - | WP_027865002.1 | -
2AGPE161tipp: 2-Acyl-sn-glycero-3-phosphoethanolamine (n-C16:1) transporter via facilitated diffusion (periplasm) | 2-Acyl-sn-glycero-3-phosphoethanolamine (n-C16:1) [periplasm] -> 2-Acyl-sn-glycero-3-phosphoethanolamine (n-C16:1) [cytosol] | several | - | WP_027865002.1 | -
2AGPE180tipp: 2-Acyl-sn-glycero-3-phosphoethanolamine (n-C18:0) transporter via facilitated diffusion (periplasm) | 2-Acyl-sn-glycero-3-phosphoethanolamine (n-C18:0) [periplasm] -> 2-Acyl-sn-glycero-3-phosphoethanolamine (n-C18:0) [cytosol] | several | - | WP_027865002.1 | -
2AGPE181tipp: 2-Acyl-sn-glycero-3-phosphoethanolamine (n-C18:1) transporter via facilitated diffusion (periplasm) | 2-Acyl-sn-glycero-3-phosphoethanolamine (n-C18:1) [periplasm] -> 2-Acyl-sn-glycero-3-phosphoethanolamine (n-C18:1) [cytosol] | several | - | WP_027865002.1 | -
2AGPG120tipp: 2-Acyl-sn-glycero-3-phosphoglycerol (n-C12:0) transporter via facilitated diffusion (periplasm) | 2-Acyl-sn-glycero-3-phosphoglycerol (n-C12:0) [periplasm] -> 2-Acyl-sn-glycero-3-phosphoglycerol (n-C12:0) [cytosol] | several | - | WP_027865002.1 | -
2AGPG140tipp: 2-Acyl-sn-glycero-3-phosphoglycerol (n-C14:0) transporter via facilitated diffusion (periplasm) | 2-Acyl-sn-glycero-3-phosphoglycerol (n-C14:0) [periplasm] -> 2-Acyl-sn-glycero-3-phosphoglycerol (n-C14:0) [cytosol] | several | - | WP_027865002.1 | -
2AGPG141tipp: 2-Acyl-sn-glycero-3-phosphoglycerol (n-C14:1) transporter via facilitated diffusion (periplasm) | 2-Acyl-sn-glycero-3-phosphoglycerol (n-C14:1) [periplasm] -> 2-Acyl-sn-glycero-3-phosphoglycerol (n-C14:1) [cytosol] | several | - | WP_027865002.1 | -
2AGPG160tipp: 2-Acyl-sn-glycero-3-phosphoglycerol (n-C16:0) transporter via facilitated diffusion (periplasm) | 2-Acyl-sn-glycero-3-phosphoglycerol (n-C16:0) [periplasm] -> 2-Acyl-sn-glycero-3-phosphoglycerol (n-C16:0) [cytosol] | several | - | WP_027865002.1 | -
2AGPG161tipp: 2-Acyl-sn-glycero-3-phosphoglycerol (n-C16:1) transporter via facilitated diffusion (periplasm) | 2-Acyl-sn-glycero-3-phosphoglycerol (n-C16:1) [periplasm] -> 2-Acyl-sn-glycero-3-phosphoglycerol (n-C16:1) [cytosol] | several | - | WP_027865002.1 | -
2AGPG180tipp: 2-Acyl-sn-glycero-3-phosphoglycerol (n-C18:0) transporter via facilitated diffusion (periplasm) | 2-Acyl-sn-glycero-3-phosphoglycerol (n-C18:0) [periplasm] -> 2-Acyl-sn-glycero-3-phosphoglycerol (n-C18:0) [cytosol] | several | - | WP_027865002.1 | -
2AGPG181tipp: 2-Acyl-sn-glycero-3-phosphoglycerol (n-C18:1) transporter via facilitated diffusion (periplasm) | 2-Acyl-sn-glycero-3-phosphoglycerol (n-C18:1) [periplasm] -> 2-Acyl-sn-glycero-3-phosphoglycerol (n-C18:1) [cytosol] | several | - | WP_027865002.1 | -
3_4DHBZ1t_pp: 3,4DHBZ1t LPAREN pp RPAREN | H+ [periplasm] + 3,4-Dihydroxybenzoate [periplasm] <-> H+ [cytosol] + 3,4-Dihydroxybenzoate [cytosol] | several | - | WP_027863929.1 | -
3MBt2pp: H+/Isovalerate symport (periplasm) | H+ [periplasm] + 3-Methylbutanoic acid [periplasm] -> H+ [cytosol] + 3-Methylbutanoic acid [cytosol] | several | - | WP_027865429.1 | -
3MBt4pp: Na+/Isovalerate symport (periplasm) | Sodium [periplasm] + 3-Methylbutanoic acid [periplasm] -> Sodium [cytosol] + 3-Methylbutanoic acid [cytosol] | several | - | WP_027865429.1 | -
4HOXPACt2pp: 4 hydroxyphenylacetate transport in via proton symport periplasm | H+ [periplasm] + 4-Hydroxyphenylacetate [periplasm] -> H+ [cytosol] + 4-Hydroxyphenylacetate [cytosol] | several | - | WP_027866404.1 or WP_027867074.1 | -
ACt2rpp: Acetate reversible transport via proton symport (periplasm) | Acetate [periplasm] + H+ [periplasm] <-> Acetate [cytosol] + H+ [cytosol] | several | - | WP_027865378.1 or WP_027865429.1 | -
ACt4pp: Na+/Acetate symport (periplasm) | Acetate [periplasm] + Sodium [periplasm] <-> Acetate [cytosol] + Sodium [cytosol] | several | - | WP_027865429.1 or WP_027868089.1 | -
ADEt2rpp: Adenine transport via proton symport (reversible) (periplasm) | Adenine [periplasm] + H+ [periplasm] <-> Adenine [cytosol] + H+ [cytosol] | several | - | WP_084416270.1 | -
ADNt2pp: Adenosine transport in via proton symport (periplasm) | Adenosine [periplasm] + H+ [periplasm] <-> Adenosine [cytosol] + H+ [cytosol] | several | - | - | -
AKGt2rpp: 2-oxoglutarate reversible transport via symport (periplasm) | 2-Oxoglutarate [periplasm] + H+ [periplasm] <-> 2-Oxoglutarate [cytosol] + H+ [cytosol] | several | - | WP_027864142.1 or WP_051306305.1 | -
ALAALAabcpp: D-alanyl-D-alanine (DalaDala) transport via ABC system (periplasm) | ATP [cytosol] + H2O [cytosol] + D-Alanyl-D-alanine [periplasm] -> ADP [cytosol] + D-Alanyl-D-alanine [cytosol] + H+ [cytosol] + Phosphate [cytosol] | several | - | - | -
ASO3t8pp: Arsenite efflux via ATP hydrolysis (periplasm) | Arsenite [cytosol] + ATP [cytosol] + H2O [cytosol] -> ADP [cytosol] + H+ [cytosol] + Phosphate [cytosol] + Arsenite [periplasm] | several | 3.6.3.16 | WP_027867832.1 | -
ASO4rt2rpp: Arsenate reversible transport via symport (periplasm) | H+ [periplasm] + Arsenate [periplasm] <-> Arsenate [cytosol] + H+ [cytosol] | several | - | WP_027866753.1 | -
ASPt2_2pp: Aspartate transport via proton symport (2 H) (periplasm) | L-Aspartate [periplasm] + 2 H+ [periplasm] -> L-Aspartate [cytosol] + 2 H+ [cytosol] | several | - | WP_027865378.1 | -
ASPt2pp: L-aspartate transport in via proton symport (periplasm) | L-Aspartate [periplasm] + H+ [periplasm] -> L-Aspartate [cytosol] + H+ [cytosol] | several | - | WP_027864923.1 | -
BUTSO3abcpp: Butanesulfonate transport via ABC system (periplasm) | ATP [cytosol] + H2O [cytosol] + Butanesulfonate [periplasm] -> ADP [cytosol] + Butanesulfonate [cytosol] + H+ [cytosol] + Phosphate [cytosol] | several | - | WP_027865133.1 and WP_027865136.1 and WP_051306545.1 | -
BUTt2rpp: Butyrate transport via proton symport, reversible (periplasm) | Butyrate (n-C4:0) [periplasm] + H+ [periplasm] <-> Butyrate (n-C4:0) [cytosol] + H+ [cytosol] | several | - | WP_027865429.1 | -
BUTt4pp: Butyrate transport via sodium symport (periplasm) | Butyrate (n-C4:0) [periplasm] + Sodium [periplasm] -> Butyrate (n-C4:0) [cytosol] + Sodium [cytosol] | several | - | WP_027865429.1 | -
BZt1pp: Benzoate transport in via proton symport (periplasm) | H+ [periplasm] + Benzoate [periplasm] -> H+ [cytosol] + Benzoate [cytosol] | several | - | WP_027865378.1 or WP_036214199.1 | -
CD2t4pp: Cadmium (Cd+2) transport out via proton antiport (periplasm) | Cadmium [cytosol] + H+ [periplasm] + Potassium [periplasm] -> H+ [cytosol] + Potassium [cytosol] + Cadmium [periplasm] | several | - | (WP_027866260.1 and WP_027867473.1 and WP_051306300.1 and WP_084416542.1) or (WP_027866260.1 and WP_027867473.1 and WP_051306499.1 and WP_084416542.1) | -
CELBpts: Cellobiose transport via PEPPyr PTS | Phosphoenolpyruvate [cytosol] + Cellobiose [extracellular space] -> Pyruvate [cytosol] + 6pgg c [cytosol] | several | - | - | -
PYRt2rpp: Pyruvate reversible transport via proton symport (periplasm) | H+ [periplasm] + Pyruvate [periplasm] <-> H+ [cytosol] + Pyruvate [cytosol] | several | - | WP_027865429.1 | -
CO2tpp: CO2 transporter via diffusion (periplasm) | CO2 [periplasm] <-> CO2 [cytosol] | several | - | none (spontaneous) | -
COBALTt4pp: Cobalt transport out via proton antiporter (periplasm) | Co2+ [cytosol] + H+ [periplasm] + Potassium [periplasm] -> H+ [cytosol] + Potassium [cytosol] + Co2+ [periplasm] | several | - | (WP_027866260.1 and WP_027867473.1 and WP_051306300.1 and WP_084416542.1) or (WP_027866260.1 and WP_027867473.1 and WP_051306499.1 and WP_084416542.1) | -
CRNt2rpp: L-carnitine outward transport (H+ antiport) | L-Carnitine [periplasm] + H+ [periplasm] <-> L-Carnitine [cytosol] + H+ [cytosol] | several | - | WP_027864142.1 | -
CYTDt2pp: Cytidine transport in via proton symport (periplasm) | Cytidine [periplasm] + H+ [periplasm] <-> Cytidine [cytosol] + H+ [cytosol] | several | - | - | -
DADNt2pp: Deoxyadenosine transport in via proton symport (periplasm) | Deoxyadenosine [periplasm] + H+ [periplasm] -> Deoxyadenosine [cytosol] + H+ [cytosol] | several | - | - | -
DALAt2pp: D-alanine transport in via proton symport (periplasm) | D-Alanine [periplasm] + H+ [periplasm] -> D-Alanine [cytosol] + H+ [cytosol] | several | - | - | -
DGSNt2pp: Deoxyguanosine transport in via proton symport (periplasm) | Deoxyguanosine [periplasm] + H+ [periplasm] -> Deoxyguanosine [cytosol] + H+ [cytosol] | several | - | - | -
ETOHtrpp: Ethanol reversible transport via diffusion (periplasm) | Ethanol [periplasm] <-> Ethanol [cytosol] | several | - | none (spontaneous) | -
FACOAL40It2pp: Fatty-acid--CoA ligase (isobutanoate transport via vectoral Co-A coupling) | ATP [cytosol] + CoA [cytosol] + H+ [periplasm] + Isobutyrate [periplasm] -> AMP [cytosol] + H+ [cytosol] + Diphosphate [cytosol] + Isobutyryl-CoA [cytosol] | several | - | WP_027864558.1 | -
FACOAL40t2pp: Fatty-acid--CoA ligase (butanoate transport via vectoral Co-A coupling) | ATP [cytosol] + CoA [cytosol] + Butyrate (n-C4:0) [periplasm] + H+ [periplasm] -> AMP [cytosol] + Butanoyl-CoA [cytosol] + H+ [cytosol] + Diphosphate [cytosol] | several | - | WP_027864558.1 | -
FACOAL50It2pp: Fatty-acid--CoA ligase (isovalerate transport via vectoral Co-A coupling) | ATP [cytosol] + CoA [cytosol] + H+ [periplasm] + 3-Methylbutanoic acid [periplasm] -> AMP [cytosol] + H+ [cytosol] + Diphosphate [cytosol] + Isovaleryl-CoA [cytosol] | several | - | WP_027864558.1 | -
FE3Gabcpp: Iron (III) transport via ABC system (GTP) (periplasm) | GTP [cytosol] + H2O [cytosol] + Fe3+ [periplasm] -> Fe3+ [cytosol] + GDP [cytosol] + H+ [cytosol] + Phosphate [cytosol] | several | - | WP_036212616.1 | -
FEENTER2tpp: Enterochelin transport2 via ABC system periplasm | ATP [cytosol] + Enterochelin [cytosol] + H2O [cytosol] -> ADP [cytosol] + H+ [cytosol] + Phosphate [cytosol] + Enterochelin [periplasm] | several | - | WP_027865118.1 or WP_027867102.1 | -
FEENTERtpp: Enterochelin transport (secretion) | Enterochelin [cytosol] + H+ [periplasm] -> H+ [cytosol] + Enterochelin [periplasm] | several | - | WP_027866830.1 | -
FUMt2_2pp: Fumarate transport via proton symport (2 H) (periplasm) | Fumarate [periplasm] + 2 H+ [periplasm] -> Fumarate [cytosol] + 2 H+ [cytosol] | several | - | WP_027865378.1 | -
G3PEabcpp: Sn-glycerol-3-phosphoethanolamine transport via ABC system (periplasm) | ATP [cytosol] + H2O [cytosol] + Sn-Glycero-3-phosphoethanolamine [periplasm] -> ADP [cytosol] + Sn-Glycero-3-phosphoethanolamine [cytosol] + H+ [cytosol] + Phosphate [cytosol] | several | - | - | -
G3PGabcpp: Sn-glycerol-3-phosphoglycerol transport via ABC system (periplasm) | ATP [cytosol] + H2O [cytosol] + Glycerophosphoglycerol [periplasm] -> ADP [cytosol] + Glycerophosphoglycerol [cytosol] + H+ [cytosol] + Phosphate [cytosol] | several | - | - | -
GALabcpp: D-galactose transport via ABC system (periplasm) | ATP [cytosol] + H2O [cytosol] + D-Galactose [periplasm] -> ADP [cytosol] + D-Galactose [cytosol] + H+ [cytosol] + Phosphate [cytosol] | several | 3.6.3.17 | WP_027867604.1 and WP_027867605.1 and WP_027867607.1 and WP_051306703.1 | -
GALURt2rpp: D-galacturonate transport via proton symport, reversible (periplasm) | D-Galacturonate [periplasm] + H+ [periplasm] <-> D-Galacturonate [cytosol] + H+ [cytosol] | several | - | WP_027865691.1 or WP_027865879.1 | -
GLCabcpp: D-glucose transport via ABC system (periplasm) | ATP [cytosol] + H2O [cytosol] + D-Glucose [periplasm] -> ADP [cytosol] + D-Glucose [cytosol] + H+ [cytosol] + Phosphate [cytosol] | several | 3.6.3.17 | WP_027867769.1 and WP_027867770.1 and WP_027867772.1 and WP_051306733.1 | -
GLCNt2rpp: D-gluconate transport via proton symport, reversible (periplasm) | D-Gluconate [periplasm] + H+ [periplasm] <-> D-Gluconate [cytosol] + H+ [cytosol] | several | - | - | -
GLCURt2rpp: D-glucuronate transport via proton symport, reversible (periplasm) | D-Glucuronate [periplasm] + H+ [periplasm] <-> D-Glucuronate [cytosol] + H+ [cytosol] | several | - | WP_027865691.1 or WP_027865879.1 | -
GLUt2rpp: L-glutamate transport via proton symport, reversible (periplasm) | L-Glutamate [periplasm] + H+ [periplasm] <-> L-Glutamate [cytosol] + H+ [cytosol] | several | - | WP_027864923.1 | -
GLYC3Pt6pp: Glycerol-3-phosphate : phosphate antiporter (periplasm) | Phosphate [cytosol] + Glycerol 3-phosphate [periplasm] -> Glycerol 3-phosphate [cytosol] + Phosphate [periplasm] | several | - | - | -
GLYCLTt2rpp: Glycolate transport via proton symport, reversible (periplasm) | Glycolate [periplasm] + H+ [periplasm] <-> Glycolate [cytosol] + H+ [cytosol] | several | - | - | -
GLYCLTt4pp: Glycolate transport via sodium symport (periplasm) | Glycolate [periplasm] + Sodium [periplasm] -> Glycolate [cytosol] + Sodium [cytosol] | several | - | WP_027868089.1 | -
GLYCtpp: Glycerol transport via channel (periplasm) | Glycerol [cytosol] <-> Glycerol [periplasm] | several | - | none (spontaneous) | -
GSNt2pp: Guanosine transport in via proton symport (periplasm) | Guanosine [periplasm] + H+ [periplasm] -> Guanosine [cytosol] + H+ [cytosol] | several | - | - | -
GTHRDabc2pp: Glutathione export via ABC system (cytoplasm to periplasm) | ATP [cytosol] + Reduced glutathione [cytosol] + H2O [cytosol] -> ADP [cytosol] + H+ [cytosol] + Phosphate [cytosol] + Reduced glutathione [periplasm] | several | - | WP_027865117.1 | -
H2Otpp: H2O transport via diffusion (periplasm) | H2O [periplasm] <-> H2O [cytosol] | several | - | none (spontaneous) | -
H2tpp: Hydrogen transport diffusion (periplasm) | H2 [periplasm] <-> H2 [cytosol] | several | - | none (spontaneous) | -
HISt2rpp: L-histidine reversible transport via proton symport (periplasm) | H+ [periplasm] + L-Histidine [periplasm] <-> H+ [cytosol] + L-Histidine [cytosol] | several | - | WP_027864007.1 | -
ILEabcpp: L-isoleucine transport via ABC system (periplasm) | ATP [cytosol] + H2O [cytosol] + L-Isoleucine [periplasm] -> ADP [cytosol] + H+ [cytosol] + L-Isoleucine [cytosol] + Phosphate [cytosol] | several | - | WP_027864335.1 and WP_027864658.1 and WP_027865210.1 and WP_027865211.1 and WP_027865212.1 | -
INOSTt4pp: Na+/myo-inositol symporter (periplasm) | Myo-Inositol [periplasm] + Sodium [periplasm] -> Myo-Inositol [cytosol] + Sodium [cytosol] | several | - | WP_027867641.1 | -
K2L4Aabcpp: KDO(2)-lipid IV A transport via ABC system (periplasm) | ATP [cytosol] + H2O [cytosol] + KDO(2)-lipid IV(A) [cytosol] -> ADP [cytosol] + H+ [cytosol] + Phosphate [cytosol] + KDO(2)-lipid IV(A) [periplasm] | several | - | WP_027867942.1 or WP_084416293.1 | -
LCTSt3ipp: Lactose transport via proton aniport (periplasm) | Lactose [cytosol] + H+ [periplasm] -> H+ [cytosol] + Lactose [periplasm] | several | - | WP_027863822.1 | -
LEUabcpp: L-leucine transport via ABC system (periplasm) | ATP [cytosol] + H2O [cytosol] + L-Leucine [periplasm] -> ADP [cytosol] + H+ [cytosol] + L-Leucine [cytosol] + Phosphate [cytosol] | several | - | (WP_027864658.1 and WP_027865210.1 and WP_027865211.1 and WP_027865212.1) or (WP_027864335.1 and WP_027864658.1 and WP_027865210.1 and WP_027865211.1 and WP_027865212.1) | -
LYSt3pp: L-lysine transport out via proton antiport (cytoplasm to periplasm) | L-Lysine [cytosol] + H+ [periplasm] -> H+ [cytosol] + L-Lysine [periplasm] | several | - | WP_027864688.1 or WP_027865320.1 | -
MALDt2_2pp: D-Malate transport via proton symport (2 H) (periplasm) | 2 H+ [periplasm] + D-Malate [periplasm] -> 2 H+ [cytosol] + D-Malate [cytosol] | several | - | WP_027865378.1 | -
MALt2_2pp: Malate transport via proton symport (2 H) (periplasm) | 2 H+ [periplasm] + L-Malate [periplasm] -> 2 H+ [cytosol] + L-Malate [cytosol] | several | - | WP_027865378.1 | -
MEOHtrpp: Methanol reversible transport via diffusion (periplasm) | Methanol [periplasm] <-> Methanol [cytosol] | several | - | none (spontaneous) | -
MSO3abcpp: Methanesulfonate transport via ABC system (periplasm) | ATP [cytosol] + H2O [cytosol] + Methanesulfonate [periplasm] -> ADP [cytosol] + H+ [cytosol] + Methanesulfonate [cytosol] + Phosphate [cytosol] | several | - | WP_027865133.1 and WP_027865136.1 and WP_051306545.1 | -
NI2t4pp: Nickel transport out via antiport (periplasm) | Nickel [cytosol] + H+ [periplasm] + Potassium [periplasm] -> H+ [cytosol] + Potassium [cytosol] + Nickel [periplasm] | several | - | (WP_027866260.1 and WP_027867473.1 and WP_051306300.1 and WP_084416542.1) or (WP_027866260.1 and WP_027867473.1 and WP_051306499.1 and WP_084416542.1) | -
NO3t2pp: Nitrate transport in via proton symport (periplasm) | H+ [periplasm] + Nitrate [periplasm] -> H+ [cytosol] + Nitrate [cytosol] | several | - | WP_027863679.1 | -